Pathway: Glycosphingolipid biosynthesis - lacto and neolacto series - Salmo salar (Atlantic salmon)
KEGG pathway sasa00601
Organism: Salmo salar (Atlantic salmon) (Eukaryotes > Animals > Fishes > other Teleostei)
Derived from the reference map by orthology, which does not show that the pathway is active here.
Class: Metabolism > Glycan biosynthesis and metabolism

## Glycosphingolipid biosynthesis, lacto-series, LacCer => Lc4Cer (module M00070, complete in this genome)
1) Lactosylceramide => Lc3Cer. UDP-N-acetyl-D-glucosamine + Lactosylceramide <=> UDP + Lc3Cer (R05971, EC 2.4.1.206). Catalysed by beta-1,3-N-acetylglucosaminyltransferase 5: b3gnt5 (106598820), 106568751, 106584309.
2) Lc3Cer => Lc4Cer. UDP-D-galactose + Lc3Cer <=> UDP + Lc4Cer (R06006, EC 2.4.1.86). Catalysed by beta-1,3-galactosyltransferase 1: b3galt1b (106581793), 106575305, 106574555, 106586201; beta-1,3-galactosyltransferase 2: 106561171, 106562781, b3galt2 (106598552), 106590431, 106590435, 106573690, 106560555, 106568735, 106564453, 106594039, 106583974, b3galt8 (106585144), 106587992, 106597099, 106594891, 106590762.

## Further reactions
  Lc3Cer => Paragloboside. UDP-D-galactose + Lc3Cer <=> UDP + Paragloboside (R05977, EC 2.4.1.275, 2.4.1.-). Catalysed by beta-1,4-galactosyltransferase 1: 106602598, 106602599, 106604638, 106611645, 106597479; beta-1,4-galactosyltransferase 2: 106569086, 106599387; beta-1,4-galactosyltransferase 3: 106582539, 106605235, b4galt3 (106566510); beta-1,4-galactosyltransferase 4: 106603047, b4galt4 (106563608).
  Lc4Cer => 3'-isoLM1. CMP-N-acetylneuraminate + Lc4Cer <=> CMP + 3'-isoLM1 (R06153, EC 2.4.3.6). Catalysed by N-acetyllactosaminide alpha-2,3-sialyltransferase (sialyltransferase 6): 106598945, st3gal3 (106560340), 106568968, 106568969, 106584184; beta-galactoside alpha-2,3-sialyltransferase (sialyltransferase 4C): st3gal4 (106603768), 106581093, 106612963.
  Paragloboside => nLc5Cer. UDP-N-acetyl-D-glucosamine + Paragloboside <=> UDP + nLc5Cer (R05975, EC 2.4.1.149). Catalysed by N-acetyllactosaminide beta-1,3-N-acetylglucosaminyltransferase: 106585823, 106604396, 106563486, 106594957, 106595399, 106593461, 106564859, 106600605; beta-1,3-N-acetylglucosaminyltransferase 3: 106613654, b3gnt3 (106573871), 106578060; beta-1,3-N-acetylglucosaminyltransferase 4: 106575107, b3gnt4 (106580367).
  nLc5Cer => nLc6Cer. UDP-D-galactose + nLc5Cer <=> UDP + nLc6Cer (R06033, EC 2.4.1.-). Catalysed by beta-1,4-galactosyltransferase 1: 106602598, 106602599, 106604638, 106611645, 106597479; beta-1,4-galactosyltransferase 3: 106582539, 106605235, b4galt3; beta-1,4-galactosyltransferase 4: 106603047, b4galt4.
  nLc6Cer => nLc7Cer. UDP-N-acetyl-D-glucosamine + nLc6Cer <=> UDP + nLc7Cer (R05974, EC 2.4.1.149). Catalysed by N-acetyllactosaminide beta-1,3-N-acetylglucosaminyltransferase: 106585823, 106604396, 106563486, 106594957, 106595399, 106593461, 106564859, 106600605; beta-1,3-N-acetylglucosaminyltransferase 3: 106613654, b3gnt3, 106578060.
  VI2Fuc-nLc6 => (Gal)3 (Glc)1 (GlcNAc)2 (LFuc)2 (Cer)1. GDP-L-fucose + VI2Fuc-nLc6 <=> GDP + G00081 (R06076, EC 2.4.1.152). Catalysed by 4-galactosyl-N-acetylglucosaminide 3-alpha-L-fucosyltransferase: 106601669, 106608177, 106608180, 106608181, 106608194, 106608151, 106609044, fut9 (106607721), 106606824, 106609585, 106610592, 106571726, 106571727, 106564979, 106576449, 106576450, fut9a (106561893), 106596632, fut9 (100195769), 106596297; galactoside alpha-1,3-fucosyltransferase 4: 106581517, 106613354.
  (Gal)3 (Glc)1 (GlcNAc)2 (LFuc)2 (Cer)1 => Trifucosyl Lewis y. GDP-L-fucose + G00081 <=> GDP + Trifucosyl Lewis y (R06227, EC 2.4.1.152, 2.4.1.-). Catalysed by 4-galactosyl-N-acetylglucosaminide 3-alpha-L-fucosyltransferase: 106601669, 106608177, 106608180, 106608181, 106608194, 106608151, 106609044, fut9, 106606824, 106609585, 106610592, 106571726, 106571727, 106564979, 106576449, 106576450, fut9a, 106596632, 106596297; galactoside alpha-1,3-fucosyltransferase 4: 106581517, 106613354.
  nLc6Cer => V3Fuc-nLc6Cer. GDP-L-fucose + nLc6Cer <=> GDP + V3Fuc-nLc6Cer (R06038, EC 2.4.1.152, 2.4.1.-). Catalysed by 4-galactosyl-N-acetylglucosaminide 3-alpha-L-fucosyltransferase: 106601669, 106608177, 106608180, 106608181, 106608194, 106608151, 106609044, fut9, 106606824, 106609585, 106610592, 106571726, 106571727, 106564979, 106576449, 106576450, fut9a, 106596632, 106596297; galactoside alpha-1,3-fucosyltransferase 4: 106581517, 106613354.
  V3Fuc-nLc6Cer => V3Fuc,III3Fuc-nLc6Cer. GDP-L-fucose + V3Fuc-nLc6Cer <=> GDP + V3Fuc,III3Fuc-nLc6Cer (R06221, EC 2.4.1.152, 2.4.1.-). Catalysed by 4-galactosyl-N-acetylglucosaminide 3-alpha-L-fucosyltransferase: 106601669, 106608177, 106608180, 106608181, 106608194, 106608151, 106609044, fut9, 106606824, 106609585, 106610592, 106571726, 106571727, 106564979, 106576449, 106576450, fut9a, 106596632, 106596297; galactoside alpha-1,3-fucosyltransferase 4: 106581517, 106613354.
  nLc6Cer => III3Fuc-nLc6Cer. GDP-L-fucose + nLc6Cer <=> GDP + III3Fuc-nLc6Cer (R06230, EC 2.4.1.152, 2.4.1.-). Catalysed by 4-galactosyl-N-acetylglucosaminide 3-alpha-L-fucosyltransferase: 106601669, 106608177, 106608180, 106608181, 106608194, 106608151, 106609044, fut9, 106606824, 106609585, 106610592, 106571726, 106571727, 106564979, 106576449, 106576450, fut9a, 106596632, 106596297; galactoside alpha-1,3-fucosyltransferase 4: 106581517, 106613354.
  IV2Fuc-nLc4Cer => III3,IV2Fuc-nLc4Cer. GDP-L-fucose + IV2Fuc-nLc4Cer <=> GDP + III3,IV2Fuc-nLc4Cer (R06095, EC 2.4.1.152, 2.4.1.-). Catalysed by 4-galactosyl-N-acetylglucosaminide 3-alpha-L-fucosyltransferase: 106601669, 106608177, 106608180, 106608181, 106608194, 106608151, 106609044, fut9, 106606824, 106609585, 106610592, 106571726, 106571727, 106564979, 106576449, 106576450, fut9a, 106596632, 106596297; galactoside alpha-1,3-fucosyltransferase 4: 106581517, 106613354.
  Paragloboside => III3Fuc-nLc4Cer. GDP-L-fucose + Paragloboside <=> GDP + III3Fuc-nLc4Cer (R06025, EC 2.4.1.152, 2.4.1.-). Catalysed by 4-galactosyl-N-acetylglucosaminide 3-alpha-L-fucosyltransferase: 106601669, 106608177, 106608180, 106608181, 106608194, 106608151, 106609044, fut9, 106606824, 106609585, 106610592, 106571726, 106571727, 106564979, 106576449, 106576450, fut9a, 106596632, 106596297; galactoside alpha-1,3-fucosyltransferase 4: 106581517, 106613354.
  Sialyl-3-paragloboside => 3',8'-LD1. CMP-N-acetylneuraminate + Sialyl-3-paragloboside <=> CMP + 3',8'-LD1 (R06032, EC 2.4.3.8). Catalysed by alpha-N-acetylneuraminate alpha-2,8-sialyltransferase (sialyltransferase 8A): st8sia1 (106609639), 106595526.
  Sialyl-3-paragloboside => IV3NeuAc,III3Fuc-nLc4Cer. GDP-L-fucose + Sialyl-3-paragloboside <=> GDP + IV3NeuAc,III3Fuc-nLc4Cer (R06075, EC 2.4.1.-). Catalysed by galactoside alpha-1,3-fucosyltransferase 4: 106581517, 106613354; galactoside alpha-1,3-fucosyltransferase 7: 106567339, 106580710, 106584966, fut7 (100195441).
  Sialyl-3-paragloboside => IV4GalNAcb-SPG ganglioside. Sialyl-3-paragloboside + UDP-N-acetyl-D-galactosamine <=> IV4GalNAcb-SPG ganglioside + UDP (R13169, EC 2.4.1.165). Catalysed by beta-1,4-N-acetylgalactosaminyltransferase 2: 106600851, 106607533.
  nLc8Cer => (Gal)4 (Glc)1 (GlcNAc)3 (LFuc)1 (Cer)1. GDP-L-fucose + nLc8Cer <=> GDP + G00084 (R06039, EC 2.4.1.152, 2.4.1.-). Catalysed by 4-galactosyl-N-acetylglucosaminide 3-alpha-L-fucosyltransferase: 106601669, 106608177, 106608180, 106608181, 106608194, 106608151, 106609044, fut9, 106606824, 106609585, 106610592, 106571726, 106571727, 106564979, 106576449, 106576450, fut9a, 106596632, 106596297; galactoside alpha-1,3-fucosyltransferase 4: 106581517, 106613354.
  (Gal)4 (Glc)1 (GlcNAc)3 (LFuc)1 (Cer)1 => (Gal)4 (Glc)1 (GlcNAc)3 (LFuc)2 (Cer)1. GDP-L-fucose + G00084 <=> GDP + G00085 (R06222, EC 2.4.1.152, 2.4.1.-). Catalysed by 4-galactosyl-N-acetylglucosaminide 3-alpha-L-fucosyltransferase: 106601669, 106608177, 106608180, 106608181, 106608194, 106608151, 106609044, fut9, 106606824, 106609585, 106610592, 106571726, 106571727, 106564979, 106576449, 106576450, fut9a, 106596632, 106596297; galactoside alpha-1,3-fucosyltransferase 4: 106581517, 106613354.
  (Gal)4 (Glc)1 (GlcNAc)3 (LFuc)2 (Cer)1 => (Gal)4 (Glc)1 (GlcNAc)3 (LFuc)3 (Cer)1. GDP-L-fucose + G00085 <=> GDP + G00086 (R06224, EC 2.4.1.152, 2.4.1.-). Catalysed by 4-galactosyl-N-acetylglucosaminide 3-alpha-L-fucosyltransferase: 106601669, 106608177, 106608180, 106608181, 106608194, 106608151, 106609044, fut9, 106606824, 106609585, 106610592, 106571726, 106571727, 106564979, 106576449, 106576450, fut9a, 106596632, 106596297; galactoside alpha-1,3-fucosyltransferase 4: 106581517, 106613354.

## Compounds on the reference map, across all species
Lc3Cer; Lc4Cer; (Gal)3 (Glc)1 (GlcNAc)1 (Cer)1; Type IB glycolipid; BLeb glycolipid; Type IA glycolipid; ALeb glycolipid; IV2Fuc-Lc4Cer; IV2Fuc,III4Fuc-Lc4Cer; Fuc-Lc4Cer; 3'-isoLM1; Fuc-3'-isoLM1; Paragloboside; IV3Gala-nLc4-Cer; Type II B antigen; Type II A antigen; IV2Fuc-nLc4Cer; III3,IV2Fuc-nLc4Cer; Gal-TypeIIA glycolipid; Type IIIH glycolipid; Type IIIA glycolipid; III3Fuc-nLc4Cer; Sialyl-6-paragloboside; Sialyl-3-paragloboside; IV3NeuAc,III3Fuc-nLc4Cer; 3',8'-LD1; nLc5Cer; nLc6Cer; nLc7Cer; nLc8Cer; VI2Fuc-nLc6; (Gal)3 (GalNAc)1 (Glc)1 (GlcNAc)2 (LFuc)1 (Cer)1; (Gal)4 (GalNAc)1 (Glc)1 (GlcNAc)2 (LFuc)1 (Cer)1; (Gal)4 (GalNAc)1 (Glc)1 (GlcNAc)2 (LFuc)2 (Cer)1; Type IIIAb; III3Fuc-nLc6Cer; (Gal)3 (Glc)1 (GlcNAc)3 (Cer)1; iso-nLc8Cer; (Gal)4 (Glc)1 (GlcNAc)3 (LFuc)2 (Cer)1; (Gal)6 (Glc)1 (GlcNAc)3 (LFuc)2 (Cer)1; (Gal)3 (Glc)1 (GlcNAc)2 (LFuc)2 (Cer)1; Trifucosyl Lewis y; (Gal)4 (Glc)1 (GlcNAc)2 (LFuc)1 (Cer)1; (Gal)4 (Glc)1 (GlcNAc)3 (LFuc)1 (Cer)1; (Gal)4 (Glc)1 (GlcNAc)3 (LFuc)2 (Cer)1; (Gal)4 (Glc)1 (GlcNAc)3 (LFuc)3 (Cer)1; VI6NeuAc-nLc6Cer; VI3NeuAc-nLc6Cer; V3Fuc-nLc6Cer; V3Fuc,III3Fuc-nLc6Cer; (Gal)3 (Glc)1 (GlcNAc)2 (LFuc)1 (Neu5Ac)1 (Cer)1; Lactosylceramide; IV4Gala-nLc4-Cer; III3,IV2Fuca,IV3GalNAca-nLc4-Cer; IV4GalNAcb-SPG ganglioside; PX2; III3,IV2Fuca,IV3Gala-nLc4-Cer

## Modules complete in this genome
  Glycosphingolipid biosynthesis, lacto-series, LacCer => Lc4Cer (M00070)
  Glycosphingolipid biosynthesis, neolacto-series, LacCer => nLc4Cer (M00071)

## Related pathways
  Sphingolipid metabolism
